UDP-alpha-D-xylose biosynthesis in Allochromatium vinosum DSM 180

Class: Nucleotide-sugar biosynthesis. Proteins placed by automatic annotation (unreviewed entries).

Other members. Genes: Alvin_1966 (D3RUN1)
